A KEGG organism pathway
Organism: Diabrotica virgifera virgifera (western corn rootworm) (Eukaryotes > Animals > Insects > Coleoptera)
Derived from the reference map by orthology, which does not show that the pathway is active here.

## Genes
RpII140 (126890024): DNA-directed RNA polymerase II subunit RPB2 [K03010; EC 2.7.7.6]
RpII215 (114349455): DNA-directed RNA polymerase II subunit RPB1 [K03006; EC 2.7.7.6]
RpII33 (114324808): DNA-directed RNA polymerase II subunit RPB3 [K03011]
Rpb11 (114336850): DNA-directed RNA polymerase II subunit RPB11 [K03008]
114334950: DNA-directed RNA polymerase II subunit Rpb4 isoform X2 [K03012]
Rpb7 (114349374): DNA-directed RNA polymerase II subunit RPB7 [K03015]
RpII15 (114338665): DNA-directed RNA polymerase II subunit RPB9 [K03017]
RpIII128 (114334238): DNA-directed RNA polymerase III subunit RPC2 [K03021; EC 2.7.7.6]
Polr3A (114325609): DNA-directed RNA polymerase III subunit RPC1 [K03018; EC 2.7.7.6]
Polr1C (114328915): DNA-directed RNA polymerases I and III subunit RPAC1 [K03027]
Polr3C (126885671): DNA-directed RNA polymerase III subunit RPC3 [K03023]
114337663: uncharacterized protein LOC114337663 [K03026]
RpIIIC53 (126893443): DNA-directed RNA polymerase III subunit RPC4 [K03026]
Polr3E (126887773): DNA-directed RNA polymerase III subunit RPC5 [K14721]
Polr3F (126889996): probable DNA-directed RNA polymerase III subunit RPC6 [K03025]
Polr3G (114330326): DNA-directed RNA polymerase III subunit RPC7 [K03024]
Polr3H (126879086): DNA-directed RNA polymerase III subunit RPC8 [K03022]
Polr3I (114333476): DNA-directed RNA polymerase III subunit RPC9 [K25304]
Polr3K (126892045): DNA-directed RNA polymerase III subunit RPC10 [K03019]
RpI135 (114330230): DNA-directed RNA polymerase I subunit RPA2 isoform X1 [K03002; EC 2.7.7.6]
RpI1 (114341305): DNA-directed RNA polymerase I subunit RPA1 isoform X1 [K02999; EC 2.7.7.6]
RpI12 (114332119): DNA-directed RNA polymerase I subunit RPA12 [K03000]
Polr1F (126886741): DNA-directed RNA polymerase I subunit RPA43 [K03004]
Rpb5 (114330378): DNA-directed RNA polymerases I, II, and III subunit RPABC1 [K03013]
RpII18 (114325408): DNA-directed RNA polymerases I, II, and III subunit RPABC2 [K03014]
Rpb8 (114330318): DNA-directed RNA polymerases I, II, and III subunit RPABC3 [K03016]
Rpb12 (126890899): DNA-directed RNA polymerases I, II, and III subunit RPABC4 [K03009]

Name of this pathway: RNA polymerase - Diabrotica virgifera virgifera (western corn rootworm)
KEGG pathway dvv03020
Class: Genetic Information Processing > Transcription
